D-myo-inositol (1,4,5)-trisphosphate biosynthesis

Organism: Arabidopsis halleri
Source: AhalleriCyc enzyme list, placed on PMN pathways by enzyme name (computationally predicted pathway/genome database)

Steps:
1. a CDP-diacylglycerol + myo-inositol => a 1-phosphatidyl-1D-myo-inositol + CMP + H+ (EC 2.7.8.11; 2.7.8.11-RXN)
   enzyme: phosphatidylinositol synthase, encoded by Ah2G18070, Ah2U00500
2. a 1-phosphatidyl-1D-myo-inositol + ATP => a 1-phosphatidyl-1D-myo-inositol 4-phosphate + ADP + H+ (EC 2.7.1.67; 1-PHOSPHATIDYLINOSITOL-KINASE-RXN)
   enzyme: phosphatidylinositol 4-kinase, encoded by Ah2G17440, Ah2G17500, Ah8G31430, Ah6G26180, Ah1G15660, Ah1G29750, Ah4G29000, Ah4G36130, Ah5G03190, Ah1G47160, Ah1G47310, Ah5G27200, Ah2G00420, Ah6G09800
3. a 1-phosphatidyl-1D-myo-inositol 4-phosphate + ATP => a 1-phosphatidyl-1D-myo-inositol 4,5-bisphosphate + ADP + H+ (EC 2.7.1.68; 2.7.1.68-RXN)
   enzyme: phosphatidylinositol 4 phosphate 5 kinase, encoded by Ah6G43270, Ah1G11950, Ah4G08930, Ah2G26500, Ah1G00650, Ah2G29810, Ah2G29940, Ah1G25480, Ah1G25530, Ah1G25660, Ah7G26270, Ah4G21570, Ah4G29440, Ah3G08990, Ah3G10780, Ah5G27630, Ah2G05720
4. a 1-phosphatidyl-1D-myo-inositol 5-phosphate + ATP => a 1-phosphatidyl-1D-myo-inositol 4,5-bisphosphate + ADP + H+ (EC 2.7.1.149; 2.7.1.149-RXN)
   no enzyme is linked to this step in the database
5. a 1-phosphatidyl-1D-myo-inositol 4,5-bisphosphate + H2O => a 1,2-diacyl-sn-glycerol + D-myo-inositol (1,4,5)-trisphosphate + H+ (EC 3.1.4.11; 3.1.4.11-RXN)
   enzyme: 1-phosphatidylinositol-4,5-bisphosphate phosphodiesterase, encoded by Ah1G15690, Ah7G01250, Ah3G09170, Ah2U00460, Ah4G28030, Ah5G07410, Ah5G26500, Ah8G25090, Ah8G25110, Ah8G25120
   follows step 3

Genes (43): Ah2G18070, Ah2U00500, Ah2G17440, Ah2G17500, Ah8G31430, Ah6G26180, Ah1G15660, Ah1G29750, Ah4G29000, Ah4G36130, Ah5G03190, Ah1G47160, Ah1G47310, Ah5G27200, Ah2G00420, Ah6G09800, Ah6G43270, Ah1G11950, Ah4G08930, Ah2G26500, Ah1G00650, Ah2G29810, Ah2G29940, Ah1G25480, Ah1G25530, Ah1G25660, Ah7G26270, Ah4G21570, Ah4G29440, Ah3G08990, Ah3G10780, Ah5G27630, Ah2G05720, Ah1G15690, Ah7G01250, Ah3G09170, Ah2U00460, Ah4G28030, Ah5G07410, Ah5G26500, Ah8G25090, Ah8G25110, Ah8G25120

Identifier: PWY-6351
Synonyms: IP3 biosynthesis
Pathway class: Cyclitol Biosynthesis
Linked pathways: D-myo-inositol (1,4,5)-trisphosphate -> D-myo-inositol (1,3,4)-trisphosphate biosynthesis; myo-inositol -> myo-inositol biosynthesis
Evidence in the reference record: computational

Summary (from the reference record of this pathway):
General Background myo-Inositol-containing phospholipids play an important role in the control of cellular functions within eukaryotic cells, being part of the intracellular signal transductions pathways from various regulators, including hormones, neurotransmitters, growth factors, and serum [PMID 164246]. When these regulators interact with their receptors in cell membranes, they induce the hydrolysis of certain phosphoinositides to produce second messenger molecules. A particularly important reaction is the cleavage of 1-phosphatidyl-1D-myo-inositol 4,5-bisphosphate, which produces two important secondary messaengers. One of the cleavage products, D-myo-inositol (1,4,5)-trisphosphate, mobilizes Ca2+ ions from intracellular vesicular stores [PMID 6605482, 6146314] while the other product, 1,2-diacyl-sn-glycerol, activates protein kinase C [PMID 438153, 6232463], resulting in a variety of biochemical and pharmacological responses. The second messengers derived from inositol phospholipids are crucial for initiation of cellular activation, proliferation, differentiation and apoptosis. Variability in the sensitivity of individual receptors to D-myo-inositol (1,4,5)-trisphosphate is a key factor that determines whether transient fluxes of Ca2+ release are destined to remain a localized phenomenon, or instead are recruited to produce calcium waves that sweep across the cell. About This Pathway Phosphatidylinositol is synthesized from CDP-diacylglycerol and myo-inositol by phosphatidylinositol synthase. This compound can be phosphorylated by several kinases. In this pathway, it is converted by phosphatidylinositol 4-kinase enzymes to phosphatidylinositol 4-phosphate, which is phosphorylated again by phosphatidylinositol-4-phosphate 5-kinases to form phosphatidylinositol 4,5-bisphosphate. Even though it has been shown that phosphatidylinositol 4,5-bisphosphate is also synthesized from phosphatidylinositol 5-phosphate [PMID 9367159], it is generally accepted that the majority of the phosphatidylinositol 4,5-bisphosphate in mammalian cells comes from phosphatidylinositol 4-phosphate phosphorylation [PMID 12897244]. The last step in this pathway, which is the most important, is catalyzed by phospholipase C enzymes. These enzymes, acting in response to receptor activation, cleave phosphatidylinositol-4,5-bisphosphate to 1,2-diacylglycerol (DAG) and D-myo-inositol (1,4,5)-trisphosphate (IP3). This signal transduction pathway is common to all eukaryotes, and these enzymes are found from yeast to mammals [PMID 4301226]. However, while yeast only have one or two isoform for each enzyme, mammals have very many isoforms (not all of which are presented here) that are expressed in different tissues and under different circumstances. The presence of so many isoforms enables the transducton of multiple signals without interference in complex networks of signaling cascades that are not yet well understood [PMID 18341203]. For example, humans have at least four isoforms of phosphatidylinositol 4-kinase, four isoforms of phosphatidylinositol-4-phosphate 5-kinase, and eleven isoforms of phospholipase C enzymes that belong to at least six distinct classes [PMID 11395409, 12117804, 17895620].
